Entner-Doudoroff pathway in Methylobacterium gnaphalii

Class: Carbohydrate metabolism. Proteins placed by automatic annotation (unreviewed entries).

Member: phosphogluconate dehydratase (EC 4.2.1.12). Genes: edd (MGN01_12380, A0A512JHJ2)
  6-phospho-D-gluconate = 2-dehydro-3-deoxy-6-phospho-D-gluconate + H2O [RHEA:17277]
